A KEGG organism pathway
Organism: Pseudomonas fluorescens SBW25 (Prokaryotes > Bacteria > other Gammaproteobacteria > Pseudomonas)
Projected from a reference pathway through KEGG orthologs, so not all of it need apply to this organism.

## Reaction sequence 1 (genes listed for only part of it)
1) Sulfur-carrier protein => Adenylyl-[sulfur-carrier protein]. Reaction R07459. No gene is listed for this step.
2) Adenylyl-[sulfur-carrier protein] => Thiocarboxy-[sulfur-carrier protein]. [Enzyme]-S-sulfanylcysteine + Adenylyl-[sulfur-carrier protein] + Reduced acceptor <=> AMP + Thiocarboxy-[sulfur-carrier protein] + [Enzyme]-cysteine + Acceptor (R07461, EC 2.8.1.4). Catalysed by tRNA uracil 4-sulfurtransferase: thiI (PFLU_0349).
3) New starting compound: Glycine => Iminoglycine. Glycine + Oxygen <=> Iminoglycine + Hydrogen peroxide (R07463, EC 1.4.3.19). Catalysed by glycine oxidase: PFLU_0777, PFLU_1775.
4) 1-Deoxy-D-xylulose 5-phosphate + Iminoglycine + Thiocarboxy-[sulfur-carrier protein] => 2-[(2R,5Z)-2-Carboxy-4-methylthiazol-5(2H)-ylidene]ethyl phosphate. 1-Deoxy-D-xylulose 5-phosphate + Iminoglycine + Thiocarboxy-[sulfur-carrier protein] <=> 2-[(2R,5Z)-2-Carboxy-4-methylthiazol-5(2H)-ylidene]ethyl phosphate + Sulfur-carrier protein + 2 H2O (R10247, EC 2.8.1.10). Catalysed by thiazole synthase: thiG (PFLU_5773).
5) 2-[(2R,5Z)-2-Carboxy-4-methylthiazol-5(2H)-ylidene]ethyl phosphate => 2-(2-Carboxy-4-methylthiazol-5-yl)ethyl phosphate. Reaction R09977. No gene is listed for this step.
6) New starting compound: Aminoimidazole ribotide => 4-Amino-2-methyl-5-(phosphooxymethyl)pyrimidine. Aminoimidazole ribotide + S-Adenosyl-L-methionine <=> 4-Amino-2-methyl-5-(phosphooxymethyl)pyrimidine + 5'-Deoxyadenosine + L-Methionine + Formate + CO (R03472, EC 4.1.99.17). Catalysed by phosphomethylpyrimidine synthase: thiC (PFLU_0492).
7) 4-Amino-2-methyl-5-(phosphooxymethyl)pyrimidine => 4-Amino-5-hydroxymethyl-2-methylpyrimidine diphosphate. ATP + 4-Amino-2-methyl-5-(phosphooxymethyl)pyrimidine <=> ADP + 4-Amino-5-hydroxymethyl-2-methylpyrimidine diphosphate (R04509, EC 2.7.4.7). Catalysed by hydroxymethylpyrimidine/phosphomethylpyrimidine kinase: PFLU_5399.
8) 4-Amino-5-hydroxymethyl-2-methylpyrimidine diphosphate + 2-(2-Carboxy-4-methylthiazol-5-yl)ethyl phosphate => Thiamin monophosphate. 4-Amino-5-hydroxymethyl-2-methylpyrimidine diphosphate + 2-(2-Carboxy-4-methylthiazol-5-yl)ethyl phosphate <=> Thiamin monophosphate + Diphosphate + CO2 (R10712, EC 2.5.1.3). Catalysed by thiamine-phosphate pyrophosphorylase: PFLU_5400.
9) Thiamin monophosphate => Thiamin diphosphate. ATP + Thiamin monophosphate <=> ADP + Thiamin diphosphate (R00617, EC 2.7.4.16). Catalysed by thiamine-monophosphate kinase: thiL (PFLU_5468).

## Reaction sequence 2 (genes listed for only part of it)
1) 5-(2-Hydroxyethyl)-4-methylthiazole => 4-Methyl-5-(2-phosphooxyethyl)thiazole. Reaction R04448. No gene is listed for this step.
2) New starting compound: 4-Amino-5-hydroxymethyl-2-methylpyrimidine => 4-Amino-2-methyl-5-(phosphooxymethyl)pyrimidine. ATP + 4-Amino-5-hydroxymethyl-2-methylpyrimidine <=> ADP + 4-Amino-2-methyl-5-(phosphooxymethyl)pyrimidine (R03471, EC 2.7.1.49). Catalysed by hydroxymethylpyrimidine/phosphomethylpyrimidine kinase: PFLU_5399.
3) 4-Amino-2-methyl-5-(phosphooxymethyl)pyrimidine => 4-Amino-5-hydroxymethyl-2-methylpyrimidine diphosphate. Reaction R04509 (PFLU_5399), as in step 7 of reaction sequence 1.
4) 4-Amino-5-hydroxymethyl-2-methylpyrimidine diphosphate + 4-Methyl-5-(2-phosphooxyethyl)thiazole => Thiamin monophosphate. 4-Amino-5-hydroxymethyl-2-methylpyrimidine diphosphate + 4-Methyl-5-(2-phosphooxyethyl)thiazole <=> Diphosphate + Thiamin monophosphate (R03223, EC 2.5.1.3). Catalysed by thiamine-phosphate pyrophosphorylase: PFLU_5400.

## Further reactions
Thiamin monophosphate => Thiamine. Thiamin monophosphate + H2O <=> Thiamine + Orthophosphate (R02135, EC 3.1.3.100). Catalysed by ribosome biogenesis GTPase / thiamine phosphate phosphatase: PFLU_0511.
Thiamin diphosphate => Thiamin monophosphate. Thiamin diphosphate + H2O <=> Thiamin monophosphate + Orthophosphate (R00615, EC 3.6.1.-). Catalysed by ribosome biogenesis GTPase / thiamine phosphate phosphatase: PFLU_0511.
Thiamin diphosphate => Thiamin triphosphate. Thiamin diphosphate + ADP <=> Thiamin triphosphate + AMP (R11319, EC 2.7.4.3). Catalysed by adenylate kinase: adk (PFLU_1240).
D-Glyceraldehyde 3-phosphate + Pyruvate => 1-Deoxy-D-xylulose 5-phosphate. Pyruvate + D-Glyceraldehyde 3-phosphate <=> 1-Deoxy-D-xylulose 5-phosphate + CO2 (R05636, EC 2.2.1.7). Catalysed by 1-deoxy-D-xylulose-5-phosphate synthase: dxs (PFLU_5462).
[Enzyme]-cysteine + L-Cysteine => [Enzyme]-S-sulfanylcysteine. [Enzyme]-cysteine + L-Cysteine <=> [Enzyme]-S-sulfanylcysteine + L-Alanine (R07460, EC 2.8.1.7). Catalysed by cysteine desulfurase: iscS (PFLU_2060), PFLU_5068.

## Compounds on the reference map, across all species
NAD+; Pyridoxal phosphate; Pyruvate; Glycine; Thiamin diphosphate; L-Tyrosine; L-Cysteine; D-Glyceraldehyde 3-phosphate; Thiamine; Thiamin monophosphate; 4-Amino-5-hydroxymethyl-2-methylpyrimidine; Thiamine acetic acid; Thiamin triphosphate; Aminoimidazole ribotide; 5-(2-Hydroxyethyl)-4-methylthiazole; 4-Methyl-5-(2-phosphooxyethyl)thiazole; 4-Amino-2-methyl-5-(phosphooxymethyl)pyrimidine; 4-Amino-5-hydroxymethyl-2-methylpyrimidine diphosphate; Thiamine aldehyde; 1-Deoxy-D-xylulose 5-phosphate; Iminoglycine; Sulfur-carrier protein; [Enzyme]-cysteine; [Enzyme]-S-sulfanylcysteine; Adenylyl-[sulfur-carrier protein]; Thiocarboxy-[sulfur-carrier protein]; N-Formyl-4-amino-5-aminomethyl-2-methylpyrimidine; 2-[(2R,5Z)-2-Carboxy-4-methylthiazol-5(2H)-ylidene]ethyl phosphate; 2-(2-Carboxy-4-methylthiazol-5-yl)ethyl phosphate; 4-Amino-5-aminomethyl-2-methylpyrimidine; ADP-5-ethyl-4-methylthiazole-2-carboxylate

This pathway is Thiamine metabolism - Pseudomonas fluorescens SBW25.
KEGG pathway pfs00730
Class: Metabolism > Metabolism of cofactors and vitamins

## Related pathways
Glycolysis / Gluconeogenesis; Purine metabolism; Glycine, serine and threonine metabolism; Cysteine and methionine metabolism; Phenylalanine, tyrosine and tryptophan biosynthesis; Vitamin B6 metabolism
